# FoxO signaling pathway - Poecilia reticulata (guppy)
KEGG pathway pret04068
Organism: Poecilia reticulata (guppy) (Eukaryotes > Animals > Fishes > other Teleostei)
Projected from a reference pathway through KEGG orthologs, so not all of it need apply to this organism.
Class: Environmental Information Processing > Signal transduction

The forkhead box O (FOXO) family of transcription factors regulates the expression of genes in cellular physiological events including apoptosis, cell-cycle control, glucose metabolism, oxidative stress resistance, and longevity. A central regulatory mechanism of FOXO proteins is phosphorylation by the serine-threonine kinase Akt/protein kinase B (Akt/PKB), downstream of phosphatidylinositol 3-kinase (PI3K), in response to insulin or several growth factors. Phosphorylation at three conserved residues results in the export of FOXO proteins from the nucleus to the cytoplasm, thereby decreasing expression of FOXO target genes. In contrast, the stress-activated c-Jun N-terminal kinase (JNK) and the energy sensing AMP-activated protein kinase (AMPK), upon oxidative and nutrient stress stimuli phosphorylate and activate FoxOs. Aside from PKB, JNK and AMPK, FOXOs are regulated by multiple players through several post-translational modifications, including phosphorylation, but also acetylation, methylation and ubiquitylation.

[Interactions and regulation (reference wiring, genes placed by orthology)]
* tgfb1a group (tgfb1a, tgfb5, tgfb3, 103457593 [TGFB3]) activates tgfbr1b/tgfbr2b/103472661 [TGFBR2].
* tgfbr1b/tgfbr2b/103472661 [TGFBR2] activates smad3a/smad3b.
* ADP activates stk11.
* stk11 activates prkaa2 group (prkaa2, prkaa1, prkab1b, prkab2, prkag1, prkag3a, prkag3b, 103460160 [PRKAG], 103479581 [PRKAG]) and foxo1a group (foxo1a, foxo1, foxo3b, foxo3a, foxo6b, foxo4, 103477833 [FOXO6]) by phosphorylation.
* prkaa2 group activates foxo1a group by phosphorylation.
* AMP activates stk11.
* smad4a/103470200 [SMAD4]/103477474 [SMAD4] activates smad3a/smad3b.
* mapk9 group (mapk9, mapk10, mapk8a, mapk8b) activates foxo1a group by phosphorylation.
* 103464816 [STK4] activates foxo1a group by phosphorylation.
* nlk1/nlk2 inhibits foxo1a group by phosphorylation.
* igf1/igf3 activates igf1ra/103462605 [IGF1R].
* igf1ra/103462605 [IGF1R] activates irs2b group (irs2b, irs4b, 103475786 [IRS1], 103480483 [IRS1], 103474601 [IRS2], 103476518 [IRS2]).
* irs2b group activates pik3ca group (pik3ca, pik3cd, pik3cb, pik3r3, pik3r1, pik3r2, 103475907 [PIK3CA_B_D], 103479066 [PIK3CA_B_D], 103463319 [PIK3R1_2_3], 103470780 [PIK3R1_2_3], 103478998 [PIK3R1_2_3]).
* pik3ca group activates Phosphatidylinositol-3,4,5-trisphosphate.
* Phosphatidylinositol-3,4,5-trisphosphate activates pdpk1b.
* pdpk1b activates chuk/ikbkb/103476976 [IKBKA], akt1 group (akt1, akt3b, akt2, akt3a) and sgk1 group (sgk1, sgk2b, sgk2a, sgk3, 103473069 [SGK1]) by phosphorylation.
* sgk1 group inhibits foxo1a group by phosphorylation.
* akt1 group activates chuk/ikbkb/103476976 [IKBKA] by phosphorylation.
* akt1 group inhibits foxo1a group by phosphorylation.
* chuk/ikbkb/103476976 [IKBKA] inhibits foxo1a group by phosphorylation.
* chuk/ikbkb/103476976 [IKBKA] inhibits ptena/ptenb.
* ptena/ptenb inhibits Phosphatidylinositol-3,4,5-trisphosphate by dephosphorylation.
* insb/ins activates insra.
* insra activates irs2b group.
* setd7 inhibits foxo1a group by methylation.
* L-Glutamate activates grm1a/grm1b.
* grm1a/grm1b binds homer2 group (homer2, homer3b, homer1b, homer1, 103479257 [HOMER]) and agap2/103465330 [AGAP2].
* homer2 group indirectly activates pik3ca group.
* agap2/103465330 [AGAP2] indirectly activates pik3ca group.
* il10 indirectly activates stat3.
* stat3 activates foxo1a group.
* csnk1e/103468446 [CSNK1E] activates foxo1a group by phosphorylation.
* mapk12b group (mapk12b, mapk11, mapk14b, mapk12a, mapk13, mapk14a, 103466877 [P38]) activates foxo1a group by phosphorylation.
* cdk2 inhibits foxo1a group by phosphorylation.
* prmt1 activates foxo1a group by methylation.
* usp7 inhibits foxo1a group.
* foxo1a group induces expression of ccnb1/ccnb2/ccnb3, ccnd1 group (ccnd1, ccnd2b, ccnd2a, ccndx), ccng2/103469924 [CCNG2], cdkn2, cdkn2d, cdkn1d/cdkn1a, cdkn1ba/cdkn1bb, rbl2, plk1 group (plk1, plk2b, plk3, plk4), gadd45ba group (gadd45ba, gadd45ab, gadd45ga, gadd45aa, 103458442 [GADD45], 103474023 [GADD45]), faslg/cd40lg, bcl2l11, tnfsf10/103458422 [TNFSF10], bcl6aa/bcl6ab, bnip4/103473458 [BNIP3], atg12, gabarapl2 group (gabarapl2, gabarapa, 103460102 [GABARAP], 103478027 [GABARAP]), sod2, atm, pck1/pck2, g6pc2 group (g6pc2, g6pc3, g6pc1a.2, 103481694 [G6PC]), il7r, klf2b, s1pr1/s1pr4, rag1/rag2 and fbxo25/fbxo32.
* egf activates egfra/103456976 [EGFR].
* egfra/103456976 [EGFR] activates grb2b.
* grb2b activates sos2/sos1.
* sos2/sos1 activates hrasa/kras/103469088 [KRAS].
* hrasa/kras/103469088 [KRAS] activates braf/raf1a/araf.
* braf/raf1a/araf activates map2k1/map2k2a by phosphorylation.
* map2k1/map2k2a activates mapk3/mapk1 by phosphorylation.
* mapk3/mapk1 inhibits foxo1a group by phosphorylation.

[Genes]
* sgk3 (103456598): serine/threonine-protein kinase Sgk3-like [K13304; EC 2.7.11.1]
* tnfsf10 (103456720): tumor necrosis factor ligand superfamily member 10-like isoform X1 [K04721]
* 103456976: melanoma receptor tyrosine-protein kinase [K04361; EC 2.7.10.1]
* sod2 (103457481): superoxide dismutase [Mn], mitochondrial [K04564; EC 1.15.1.1]
* foxo3b (103457486): forkhead box protein O3 [K09408]
* grm1a (103457526): metabotropic glutamate receptor 1 isoform X1 [K04603]
* fbxo25 (103457548): F-box only protein 25 isoform X1 [K10305]
* 103457593: transforming growth factor beta-3 [K13377]
* sgk1 (103457665): serine/threonine-protein kinase Sgk1 isoform X1 [K13302; EC 2.7.11.1]
* foxg1a (103458099): forkhead box protein G1 [K09385]
* foxo3a (103458349): forkhead box protein O3a [K09408]
* grm1b (103458356): metabotropic glutamate receptor 1-like isoform X1 [K04603]
* 103458422: tumor necrosis factor ligand superfamily member 10-like isoform X1 [K04721]
* 103458442: growth arrest and DNA damage-inducible protein GADD45 beta-like [K04402]
* sos2 (103458478): son of sevenless homolog 2 [K03099]
* akt1 (103458546): RAC-alpha serine/threonine-protein kinase [K04456; EC 2.7.11.1]
* plk4 (103458927): serine/threonine-protein kinase PLK4 [K08863; EC 2.7.11.21]
* tgfb3 (103459051): transforming growth factor beta-3 [K13377]
* mdm2 (103459095): E3 ubiquitin-protein ligase Mdm2 isoform X1 [K06643; EC 2.3.2.27]
* ccnd2b (103459164): G1/S-specific cyclin-D2 [K10151]
* igf1 (103459389): insulin-like growth factor I [K05459]
* cdkn1d (103459498): cyclin-dependent kinase inhibitor 1A [K06625]
* cdkn1ba (103459499): cyclin-dependent kinase inhibitor 1B [K06624]
* braf (103459555): serine/threonine-protein kinase B-raf [K04365; EC 2.7.11.1]
* mapk12b (103459704): mitogen-activated protein kinase 12-like isoform X1 [K04441; EC 2.7.11.24]
* irs2b (103459734): insulin receptor substrate 2 [K07187]
* mapk11 (103459765): mitogen-activated protein kinase 11-like [K04441; EC 2.7.11.24]
* 103460102: gamma-aminobutyric acid receptor-associated protein-like 2 [K08341]
* 103460160: 5'-AMP-activated protein kinase, regulatory gamma subunit [K07200]
* ccnb2 (103460818): G2/mitotic-specific cyclin-B2-like [K21770]
* sos2 (103461060): son of sevenless [K03099]
* g6pc2 (103461716): glucose-6-phosphatase 2 isoform X2 [K01084; EC 3.1.3.9]
* plk1 (103462043): serine/threonine-protein kinase PLK1 [K06631; EC 2.7.11.21]
* homer2 (103462045): homer protein homolog 2 isoform X2 [K15010]
* smad3a (103462102): mothers against decapentaplegic homolog 3 [K23605]
* ccnd1 (103462287): G1/S-specific cyclin-D1 [K04503]
* 103462605: insulin-like growth factor 1 receptor [K05087; EC 2.7.10.1]
* gadd45ba (103463150): growth arrest and DNA damage-inducible protein GADD45 beta [K04402]
* s1pr1 (103463159): sphingosine 1-phosphate receptor 1 [K04288]
* pik3r3 (103463201): phosphatidylinositol 3-kinase regulatory subunit gamma isoform X2 [K02649]
* pik3ca (103463230): LOW QUALITY PROTEIN: phosphatidylinositol 4,5-bisphosphate 3-kinase catalytic subunit alpha isoform [K00922; EC 2.7.1.153]
* 103463319: phosphatidylinositol 3-kinase regulatory subunit gamma-like isoform X1 [K02649]
* homer3b (103463335): homer [K15010]
* map2k2a (103463649): dual specificity mitogen-activated protein kinase kinase 2 [K04369; EC 2.7.12.2]
* faslg (103463758): tumor necrosis factor ligand superfamily member 6-like [K04389]
* prkaa2 (103463785): 5'-AMP-activated protein kinase catalytic subunit alpha-2 isoform X1 [K07198; EC 2.7.11.31]
* bcl6aa (103463939): B-cell lymphoma 6 protein isoform X1 [K15618]
* gadd45ab (103463991): growth arrest and DNA damage-inducible protein GADD45 alpha-like [K04402]
* crebbpa (103464091): CREB-binding protein-like isoform X1 [K04498; EC 2.3.1.48]
* s1pr4 (103464105): sphingosine 1-phosphate receptor 4 [K04293]
* pck1 (103464655): phosphoenolpyruvate carboxykinase, cytosolic [GTP] [K01596; EC 4.1.1.32]
* 103464816: serine/threonine-protein kinase 4-like [K04411]
* il10 (103464871): interleukin-10 [K05443]
* mapk14b (103464907): mitogen-activated protein kinase 14A isoform X1 [K04441; EC 2.7.11.24]
* cdkn1a (103465183): cyclin-dependent kinase inhibitor 1A [K06625]
* prkag1 (103465268): 5'-AMP-activated protein kinase subunit gamma-1 [K07200]
* cdk2 (103465316): cyclin-dependent kinase 2 [K02206; EC 2.7.11.22]
* 103465330: arf-GAP with GTPase, ANK repeat and PH domain-containing protein 1-like [K17848]
* tgfbr2b (103465886): TGF-beta receptor type-2 isoform X1 [K04388; EC 2.7.11.30]
* cdkn1bb (103465909): cyclin-dependent kinase inhibitor 1B [K06624]
* kras (103466102): GTPase KRas isoform X1 [K07827]
* rag1 (103466123): V(D)J recombination-activating protein 1 [K10628; EC 2.3.2.27]
* rag2 (103466124): V(D)J recombination-activating protein 2 [K10988]
* hrasa (103466143): GTPase HRas [K02833]
* mapk12a (103466203): mitogen-activated protein kinase 12 [K04441; EC 2.7.11.24]
* gabarapl2 (103466299): gamma-aminobutyric acid receptor-associated protein-like 2 [K08341]
* cdkn2 (103466455): cyclin-dependent kinase 4 inhibitor B [K04685]
* smad3b (103466539): mothers against decapentaplegic homolog 3 [K23605]
* map2k1 (103466546): dual specificity mitogen-activated protein kinase kinase 1 [K04368; EC 2.7.12.2]
* igf1ra (103466654): insulin-like growth factor 1 receptor [K05087; EC 2.7.10.1]
* rbl2 (103466787): retinoblastoma-like protein 2 isoform X1 [K16332]
* ccnd2a (103466812): G1/S-specific cyclin-D2 [K10151]
* 103466877: mitogen-activated protein kinase 14A-like [K04441; EC 2.7.11.24]
* igf3 (103466958): insulin-like growth factor 1 [K05459]
* mapk13 (103467000): mitogen-activated protein kinase 13 [K04441; EC 2.7.11.24]
* pik3cd (103467210): phosphatidylinositol 4,5-bisphosphate 3-kinase catalytic subunit delta isoform [K00922; EC 2.7.1.153]
* mapk14a (103467285): mitogen-activated protein kinase 14A-like [K04441; EC 2.7.11.24]
* raf1a (103467582): RAF proto-oncogene serine/threonine-protein kinase isoform X1 [K04366; EC 2.7.11.1]
* agap2 (103467903): arf-GAP with GTPase, ANK repeat and PH domain-containing protein 2 isoform X1 [K17848]
* sgk2a (103468023): serine/threonine-protein kinase Sgk2 [K13303; EC 2.7.11.1]
* prmt1 (103468145): protein arginine N-methyltransferase 1 isoform X1 [K11434; EC 2.1.1.319]
* cdkn2d (103468297): cyclin-dependent kinase 4 inhibitor D [K06623]
* grb2b (103468398): growth factor receptor-bound protein 2 [K04364]
* 103468446: casein kinase I [K08960; EC 2.7.11.1]
* ep300b (103468460): histone acetyltransferase p300-like isoform X1 [K04498; EC 2.3.1.48]
* usp7 (103468578): ubiquitin carboxyl-terminal hydrolase 7 isoform X1 [K11838; EC 3.4.19.12]
* ccndx (103469079): G1/S-specific cyclin-D2 [K10151]
* 103469088: GTPase HRas-like [K07827]
* mapk3 (103469111): mitogen-activated protein kinase 1 [K04371; EC 2.7.11.24]
* crebbpb (103469191): CREB-binding protein isoform X1 [K04498; EC 2.3.1.48]
* stat3 (103469403): signal transducer and activator of transcription 3 isoform X1 [K04692]
* nlk1 (103469510): serine/threonine-protein kinase NLK2 [K04468; EC 2.7.11.24]
* araf (103469576): serine/threonine-protein kinase A-Raf [K08845; EC 2.7.11.1]
* prkab1b (103469702): 5'-AMP-activated protein kinase, regulatory beta subunit [K07199]
* 103469924: cyclin G2 [K10146]
* akt3b (103470003): RAC-gamma serine/threonine-protein kinase-like [K04456; EC 2.7.11.1]
* ikbkb (103470025): inhibitor of nuclear factor kappa-B kinase subunit beta [K07209; EC 2.7.11.10]
* gadd45ga (103470135): growth arrest and DNA damage-inducible protein GADD45 gamma [K04402]
* plk2b (103470174): serine/threonine-protein kinase PLK2 [K08861; EC 2.7.11.21]
* 103470200: mothers against decapentaplegic homolog 4 [K04501]
* homer1b (103470410): homer [K15010]
* mapk1 (103470721): mitogen-activated protein kinase 1 [K04371; EC 2.7.11.24]
* 103470780: phosphatidylinositol 3-kinase regulatory subunit alpha-like isoform X1 [K02649]
* insb (103470901): insulin [K04526]
* setd7 (103470998): histone-lysine N-methyltransferase SETD7 [K11431; EC 2.1.1.364]
* mapk9 (103471253): mitogen-activated protein kinase 9 isoform X2 [K04440; EC 2.7.11.24]
* tgfb5 (103471446): transforming growth factor beta-2 [K13376]
* cd40lg (103471589): tumor necrosis factor ligand superfamily member 6-like [K04389]
* sos1 (103471606): son of sevenless homolog 1 [K03099]
* foxo4 (103471660): forkhead box protein O4 [K12358]
* egf (103471828): pro-epidermal growth factor [K04357]
* foxo6b (103471967): forkhead box protein O6b [K09408]
* 103472661: TGF-beta receptor type-2-like [K04388; EC 2.7.11.30]
* 103473069: serine/threonine-protein kinase Sgk1-like [K13302; EC 2.7.11.1]
* homer1 (103473311): homer protein homolog 1 isoform X1 [K15010]
* pik3r1 (103473324): phosphatidylinositol 3-kinase regulatory subunit alpha isoform X1 [K02649]
* prkaa1 (103473399): 5'-AMP-activated protein kinase catalytic subunit alpha-1 [K07198; EC 2.7.11.31]
* 103473458: BCL2/adenovirus E1B 19 kDa protein-interacting protein 3-like [K15464]
* smad4a (103473773): mothers against decapentaplegic homolog 4 [K04501]
* mapk10 (103473893): mitogen-activated protein kinase 10 isoform X1 [K04440; EC 2.7.11.24]
* ccng2 (103473919): cyclin G2 [K10146]
* ccnb1 (103473942): G2/mitotic-specific cyclin-B1 [K05868]
* 103474023: growth arrest and DNA damage-inducible protein GADD45 gamma-like [K04402]
* il7r (103474046): interleukin-7 receptor subunit alpha-like isoform X1 [K05072]
* skp2 (103474062): S-phase kinase-associated protein 2 [K03875]
* nlk2 (103474306): serine/threonine-protein kinase NLK [K04468; EC 2.7.11.24]
* atm (103474390): serine-protein kinase ATM isoform X1 [K04728; EC 2.7.11.1]
* 103474601: insulin receptor substrate 2 [K07187]
* foxg1c (103474746): forkhead box protein G1c [K09385]
* akt2 (103474789): RAC-beta serine/threonine-protein kinase [K04456; EC 2.7.11.1]
* pik3cb (103474947): phosphatidylinositol 4,5-bisphosphate 3-kinase catalytic subunit beta isoform [K00922; EC 2.7.1.153]
* foxo1a (103475003): forkhead box protein O1-A [K07201]
* tgfb1a (103475119): transforming growth factor beta-1 [K13375]
* prkag3a (103475605): 5'-AMP-activated protein kinase, regulatory gamma subunit [K07200]
* 103475786: insulin receptor substrate 1 [K16172]
* foxo1 (103475797): forkhead box protein O1 [K07201]
* 103475907: phosphatidylinositol 4,5-bisphosphate 3-kinase catalytic subunit alpha isoform-like [K00922; EC 2.7.1.153]
* ins (103476384): insulin [K04526]
* bcl2l11 (103476441): bcl-2-like protein 11 isoform X1 [K16341]
* 103476518: insulin receptor substrate 2 [K07187]
* akt3a (103476681): RAC-gamma serine/threonine-protein kinase [K04456; EC 2.7.11.1]
* bnip4 (103476773): BCL2/adenovirus E1B 19 kDa protein-interacting protein 3 [K15464]
* ptena (103476793): phosphatidylinositol 3,4,5-trisphosphate 3-phosphatase and dual-specificity protein phosphatase PTEN isoform X1 [K01110; EC 3.1.3.16, 3.1.3.48, 3.1.3.67]
* mapk8a (103476945): mitogen-activated protein kinase 8 isoform X1 [K04440; EC 2.7.11.24]
* 103476976: inhibitor of nuclear factor kappa-B kinase subunit alpha-like [K04467; EC 2.7.11.10]
* sirt1 (103477104): NAD-dependent protein deacetylase sirtuin-1 [K11411; EC 2.3.1.286]
* foxg1b (103477376): forkhead box protein G1b [K09385]
* 103477474: mothers against decapentaplegic homolog 4 [K04501]
* 103477833: forkhead box protein O6-like [K17847]
* 103478027: gamma-aminobutyric acid receptor-associated protein-like 1 [K08341]
* atg12 (103478048): ubiquitin-like protein ATG12 [K08336]
* fbxo32 (103478340): F-box only protein 32 [K10305]
* sgk2b (103478672): serine/threonine-protein kinase Sgk1-like isoform X1 [K13302; EC 2.7.11.1]
* 103478998: phosphatidylinositol 3-kinase regulatory subunit gamma-like isoform X1 [K02649]
* 103479066: phosphatidylinositol 4,5-bisphosphate 3-kinase catalytic subunit alpha isoform [K00922; EC 2.7.1.153]
* bcl6ab (103479091): BCL6A transcription repressor b [K15618]
* gadd45aa (103479130): growth arrest and DNA damage-inducible protein GADD45 alpha isoform X1 [K04402]
* pik3r2 (103479173): phosphatidylinositol 3-kinase regulatory subunit beta isoform X1 [K02649]
* 103479257: homer [K15010]
* prkab2 (103479357): 5'-AMP-activated protein kinase, regulatory beta subunit [K07199]
* stk11 (103479439): serine/threonine-protein kinase STK11 [K07298; EC 2.7.11.1]
* 103479581: 5'-AMP-activated protein kinase, regulatory gamma subunit [K07200]
* plk3 (103479620): serine/threonine-protein kinase PLK3 [K08862; EC 2.7.11.21]
* klf2b (103479780): Krueppel-like factor 2 [K17845]
* egfra (103479868): epidermal growth factor receptor [K04361; EC 2.7.10.1]
* insra (103479883): LOW QUALITY PROTEIN: insulin receptor [K04527; EC 2.7.10.1]
* irs4b (103480255): insulin receptor substrate 2 [K07187]
* ccnb3 (103480404): G2/mitotic-specific cyclin-B3 [K21771]
* gabarapa (103480454): gamma-aminobutyric acid receptor-associated protein [K08341]
* slc2a4 (103480459): solute carrier family 2, facilitated glucose transporter member 4 [K07191]
* 103480483: insulin receptor substrate 1 [K16172]
* csnk1e (103481034): casein kinase I-like isoform X1 [K08960; EC 2.7.11.1]
* pdpk1b (103481066): 3-phosphoinositide-dependent protein kinase 1 isoform X1 [K06276; EC 2.7.11.1]
* g6pc3 (103481660): glucose-6-phosphatase 3 [K01084; EC 3.1.3.9]
* g6pc1a.2 (103481693): glucose-6-phosphatase [K01084; EC 3.1.3.9]
* 103481694: glucose-6-phosphatase-like [K01084; EC 3.1.3.9]
* chuk (103481753): inhibitor of nuclear factor kappa-B kinase subunit alpha-like isoform X1 [K04467; EC 2.7.11.10]
* ep300a (103482005): histone acetyltransferase p300-like isoform X1 [K04498; EC 2.3.1.48]
* mapk8b (103482024): mitogen-activated protein kinase 8 isoform X2 [K04440; EC 2.7.11.24]
* ptenb (103482129): phosphatidylinositol 3,4,5-trisphosphate 3-phosphatase and dual-specificity protein phosphatase PTEN [K01110; EC 3.1.3.16, 3.1.3.48, 3.1.3.67]
* prkag3b (103482256): 5'-AMP-activated protein kinase, regulatory gamma subunit [K07200]
* pck2 (103482322): phosphoenolpyruvate carboxykinase [GTP], mitochondrial [K01596; EC 4.1.1.32]
* tgfbr1b (103482409): TGF-beta receptor type-1 [K04674; EC 2.7.11.30]

[Compounds on the reference map, across all species]
ADP; AMP; L-Glutamate; D-Glucose; Phosphatidylinositol-3,4,5-trisphosphate

[Related pathways]
* Glycolysis / Gluconeogenesis; Citrate cycle (TCA cycle); Oxidative phosphorylation; MAPK signaling pathway; Cell cycle; Ubiquitin mediated proteolysis; Autophagy - animal; Apoptosis; TGF-beta signaling pathway; Insulin signaling pathway
